Brassinosteroid biosynthesis II

Organism: Pinus taeda
Source: Plant Reactome R-PTA-1119456; GO: brassinosteroid biosynthetic process (GO:0016132)

Inferred computationally, by protein orthology, from the curated rice pathway; names of forms and residue numbers follow that pathway's proteins.

Part of: Hormone signaling, transport, and metabolism

Steps (the source gives no order):

Step 1: (22alpha)-hydroxy-campest-4-en-3-one+NADPH->(22alpha)-hydroxy-5alpha-campestan-3-one+NADP+
Inputs: (22alpha)-hydroxy-campest-4-en-3-one + NADPH + H+
Outputs: (22alpha)-hydroxy-5alpha-campestan-3-one + NADP+
Location: cytosol
Catalyst: 3-oxo-5-alpha-steroid 4-dehydrogenase, 3-oxo-5-alpha-steroid 4-dehydrogenase activity (EC 1.3.99.5)
Where:
  (22alpha)-hydroxy-campest-4-en-3-one = (22S)-22-hydroxycampest-4-en-3-one
  (22alpha)-hydroxy-5alpha-campestan-3-one = (5alpha,22S,24R)-22-hydroxyergostan-3-one
  3-oxo-5-alpha-steroid 4-dehydrogenase = any of Homologues of 3-oxo-5-alpha-steroid 4-dehydrogenase (LOC_OS01G63260.1), PITA_000014181-RA, PITA_000076423-RA, Homologues of 3-oxo-5-alpha-steroid 4-dehydrogenase (LOC_OS07G06800.1)
  Homologues of 3-oxo-5-alpha-steroid 4-dehydrogenase (LOC_OS01G63260.1) = any of PITA_000038394-RA, PITA_000038393-RA, PITA_000067479-RA, PITA_000032417-RA, PITA_000001039-RA, PITA_000038395-RA
  Homologues of 3-oxo-5-alpha-steroid 4-dehydrogenase (LOC_OS07G06800.1) = any of PITA_000027943-RA, PITA_000088282-RA, PITA_000027938-RA, PITA_000067151-RA, PITA_000027939-RA, PITA_000096025-RA, PITA_000027941-RA, PITA_000049843-RA, PITA_000060589-RA, PITA_000089282-RA, PITA_000078925-RA, PITA_000039706-RA, PITA_000089283-RA, PITA_000018931-RA, PITA_000080003-RA, PITA_000083834-RA, PITA_000082695-RA, PITA_000049844-RA

Step 2: campest-4-en-3-one+NADPH->(5alpha)-campestan-3-one+NADP+
Inputs: campest-4-en-3-one + NADPH + H+
Outputs: (5alpha)-campestan-3-one + NADP+
Location: cytosol
Catalyst: Homologues of 3-oxo-5-alpha-steroid 4-dehydrogenase (LOC_OS01G63260.1), oxidoreductase activity, acting on the CH-CH group of donors, NAD or NADP as acceptor (EC 1.3.1)

Members (26): PITA_000001039-RA, PITA_000014181-RA, PITA_000018931-RA, PITA_000027938-RA, PITA_000027939-RA, PITA_000027941-RA, PITA_000027943-RA, PITA_000032417-RA, PITA_000038393-RA, PITA_000038394-RA, PITA_000038395-RA, PITA_000039706-RA, PITA_000049843-RA, PITA_000049844-RA, PITA_000060589-RA, PITA_000067151-RA, PITA_000067479-RA, PITA_000076423-RA, PITA_000078925-RA, PITA_000080003-RA, PITA_000082695-RA, PITA_000083834-RA, PITA_000088282-RA, PITA_000089282-RA, PITA_000089283-RA, PITA_000096025-RA